# Protein translocation > mitochondrion > inner mitochondrion membrane TIM22 insertion system

Organism: Avicennia marina
Source: MapMan bin assignment (PLAZA 5.0)

Protein translocation > mitochondrion > inner mitochondrion membrane TIM22 insertion system > component Tim22 (1):
MSTRG.4026

Protein translocation > mitochondrion > inner mitochondrion membrane TIM22 insertion system > component Tim13 (1):
MSTRG.12224

Identifier: 23.2.4
Parent bin: Protein translocation > mitochondrion
Child terms with annotated genes: Protein translocation > mitochondrion > inner mitochondrion membrane TIM22 insertion system > component Tim22 (1); Protein translocation > mitochondrion > inner mitochondrion membrane TIM22 insertion system > component Tim13 (1)
